49283.16 (emmamglass/ProbioticsAndWomensHealth): Peptidoglycan biosynthesis
Organism: Paenibacillus thiaminolyticus
6 reactions and 22 genes.
The model file names no subsystems; reactions are grouped by the subsystem or pathway that their identifiers have in BiGG, VMH, KEGG or MetaCyc, so a group may be only a fragment of its pathway.
The model names genes by KEGG entries, such as psyo:PB01_01875. These are probably homologs, not this organism's own genes.

1. Udp-N-Acetylmuramoyl-L-Alanyl-D-Glutamyl-L-Lysine:Alanyl-D-Alanine Ligase (Adp-Forming), EC 6.3.2.10
   UDP-N-acetylmuramoyl-L-alanyl-D-glutamyl-L-lysine + ATP + Ala-Ala ⇌ UDP-N-acetylmuramoyl-L-alanyl-D-glutamyl-L-lysyl-D-alanyl-D-alanine + ADP + Phosphate + H+  (cytosol)
   Genes: psyo:PB01_01875 or lgy:T479_09385 or lyz:DCE79_09165 or spos:DV702_09960 or slac:SKTS_14590 or hmo:HM1_1592 or halk:CUU95_12670 or pxl:BS614_24480 or lpak:GDS87_09450 or lys:LBYS11_08350 or dsf:UWK_01734

2. Undecaprenyl-diphosphate phosphohydrolase, EC 3.6.1.27
   Bactoprenyl diphosphate + H2O → Undecaprenylphosphate + Phosphate + 2 H+  (cytosol)
   Genes: bca:BCE_2759 or pyg:AWM70_10365 or simp:C6571_02025 or paih:ASL14_04180 or pchi:PC41400_28430 or pih:UB51_15325

3. Udpmurac(Oyl-L-Ala-D-Gamma-Glu-L-Lys-D-Ala-D-Ala):Undecaprenyl-Phosphate Phospho-N-Acetylmuramoyl-Pentapeptide-Transferase, EC 2.7.8.13
   UDPMurAc(oyl-L-Ala-D-gamma-Glu-L-Lys-D-Ala-D-Ala) + Undecaprenylphosphate ⇌ MurAc(oyl-L-Ala-D-gamma-Glu-L-Lys-D-Ala-D-Ala)-diphospho- undecaprenol + UMP  (cytosol)
   Genes: pih:UB51_03710

4. Udp-N-Acetylmuramoyl-L-Alanyl-Gamma-D-Glutamyl-Meso-2,6-Diaminopimeloyl-D-Alanyl-D-Alanine:Undecaprenyl-Phosphate Phospho-N-Acetylmuramoyl-Pentapeptide-Transferase, EC 2.7.8.13
   Undecaprenylphosphate + UDP-N-acetylmuramoyl-L-alanyl-D-glutamyl-6-carboxy-L-lysyl-D-alanyl- D-alanine ⇌ UMP + Undecaprenyl-diphospho-N-acetylmuramoyl-L-alanyl-D-glutamyl-meso-2-6-diaminopimeloyl-D-alanyl-D-alanine  (cytosol)
   Genes: pih:UB51_03710

5. Udp-N-Acetyl-D-Glucosamine:Undecaprenyl-Diphospho-N-Acetylmuramoyl-L-Alanyl-Gamma-D-Glutamyl-Meso-2,6-Diaminopimeloyl-D-Alanyl-D-Alanine 4-Beta-N-Acetylglucosaminlytransferase, EC 2.4.1.227
   Undecaprenyl-diphospho-N-acetylmuramoyl-L-alanyl-D-glutamyl-meso-2-6-diaminopimeloyl-D-alanyl-D-alanine + UDP-N-acetylglucosamine ⇌ Undecaprenyl-diphospho-N-acetylmuramoyl--N-acetylglucosamine-L-ala-D-glu-meso-2-6-diaminopimeloyl-D-ala-D-ala + UDP  (cytosol)
   Genes: pxl:BS614_24460 or lxy:O159_16300 or pyg:AWM70_11090 or anm:GFC28_2405

6. Udp-N-Acetyl-D-Glucosamine:N-Acetyl-Alpha-D-Muramyl(Oyl-L-Ala-Gamma-D-Glu-L-Lys-D-Ala-D-Ala)-Diphosphoundecaprenol 4-Beta-N-Acetylglucosaminlytransferase, EC 2.4.1.227
   MurAc(oyl-L-Ala-D-gamma-Glu-L-Lys-D-Ala-D-Ala)-diphospho- undecaprenol + UDP-N-acetylglucosamine ⇌ Undecaprenyl-diphospho-N-acetylmuramoyl-(N-acetylglucosamine)-L-alanyl-gamma-D-glutamyl-L-lysyl-D-alanyl-D-alanine + UDP  (cytosol)
   Genes: pxl:BS614_24460 or lxy:O159_16300 or pyg:AWM70_11090 or anm:GFC28_2405

Genes: psyo:PB01_01875, lgy:T479_09385, lyz:DCE79_09165, spos:DV702_09960, slac:SKTS_14590, hmo:HM1_1592, halk:CUU95_12670, pxl:BS614_24480, lpak:GDS87_09450, lys:LBYS11_08350, dsf:UWK_01734, bca:BCE_2759, pyg:AWM70_10365, simp:C6571_02025, paih:ASL14_04180, pchi:PC41400_28430, pih:UB51_15325, pxl:BS614_24460, lxy:O159_16300, pyg:AWM70_11090, anm:GFC28_2405, pih:UB51_03710